# Lipoic acid metabolism - Acetobacter oryzifermentans
KEGG pathway asv00785
Organism: Acetobacter oryzifermentans (Prokaryotes > Bacteria > Alphaproteobacteria > Acetobacter)
The steps and any description are KEGG's general ones. This genome's genes are matched to them by orthology.
Only part of this genome's gene assignments is listed here.
Class: Metabolism > Metabolism of cofactors and vitamins

[Pyruvate oxidation, pyruvate => acetyl-CoA (module M00307, complete in this genome)]
1. Pyruvate + Thiamin diphosphate => 2-(alpha-Hydroxyethyl)thiamine diphosphate. Pyruvate + Thiamin diphosphate <=> 2-(alpha-Hydroxyethyl)thiamine diphosphate + CO2 (R00014, EC 1.2.4.1). Catalysed by pyruvate dehydrogenase E1 component subunit alpha: WG31_06605; pyruvate dehydrogenase E1 component subunit beta: WG31_06600.
2. 2-(alpha-Hydroxyethyl)thiamine diphosphate + Enzyme N6-(lipoyl)lysine <=> [Dihydrolipoyllysine-residue acetyltransferase] S-acetyldihydrolipoyllysine + Thiamin diphosphate (R03270, EC 1.2.4.1). Catalysed by pyruvate dehydrogenase E1 component subunit alpha: WG31_06605; pyruvate dehydrogenase E1 component subunit beta: WG31_06600.
3. [Dihydrolipoyllysine-residue acetyltransferase] S-acetyldihydrolipoyllysine => Acetyl-CoA + Enzyme N6-(dihydrolipoyl)lysine. Acetyl-CoA + Enzyme N6-(dihydrolipoyl)lysine <=> CoA + [Dihydrolipoyllysine-residue acetyltransferase] S-acetyldihydrolipoyllysine (R02569, EC 2.3.1.12). Catalysed by pyruvate dehydrogenase E2 component (dihydrolipoyllysine-residue acetyltransferase): WG31_03490, WG31_06595.
- Alternative to steps 1-3: Pyruvate => Acetyl-CoA. Pyruvate + CoA + NAD+ <=> Acetyl-CoA + CO2 + NADH + H+ (R00209, EC 1.2.1.104). Catalysed by pyruvate dehydrogenase E1 component subunit alpha: WG31_06605; pyruvate dehydrogenase E1 component subunit beta: WG31_06600; dihydrolipoyl dehydrogenase: WG31_04325, WG31_06590; pyruvate dehydrogenase E2 component (dihydrolipoyllysine-residue acetyltransferase): WG31_03490, WG31_06595. Alternatively: 2 Reduced ferredoxin + Acetyl-CoA + CO2 + 2 H+ <=> 2 Oxidized ferredoxin + Pyruvate + CoA (R01196, EC 1.2.7.1). Catalysed by pyruvate-ferredoxin/flavodoxin oxidoreductase: WG31_07750. Alternatively: Pyruvate + CoA + Oxidized flavodoxin <=> Acetyl-CoA + CO2 + Reduced flavodoxin (R10866, EC 1.2.8.1). Catalysed by pyruvate-ferredoxin/flavodoxin oxidoreductase: WG31_07750.
4. Enzyme N6-(dihydrolipoyl)lysine <=> Enzyme N6-(lipoyl)lysine. Enzyme N6-(dihydrolipoyl)lysine + NAD+ <=> Enzyme N6-(lipoyl)lysine + NADH + H+ (R07618, EC 1.8.1.4). Catalysed by dihydrolipoyl dehydrogenase: WG31_04325, WG31_06590.

[Lipoic acid biosynthesis, plants and bacteria, octanoyl-ACP => dihydrolipoyl-E2/H (module M00881, complete in this genome)]
1. Octanoyl-[acp] => [Lipoyl-carrier protein E2]-N6-octanoyl-L-lysine. Octanoyl-[acp] + Lipoyl-carrier protein E2 <=> [Lipoyl-carrier protein E2]-N6-octanoyl-L-lysine + Acyl-carrier protein (R12427, EC 2.3.1.181). Catalysed by lipoyl(octanoyl) transferase: WG31_06100.
2. [Lipoyl-carrier protein E2]-N6-octanoyl-L-lysine => Enzyme N6-(dihydrolipoyl)lysine. [Lipoyl-carrier protein E2]-N6-octanoyl-L-lysine + [Fe-S] cluster scaffold protein carrying a [4Fe-4S]2+ cluster + 2 S-Adenosyl-L-methionine + 2 Reduced [2Fe-2S] ferredoxin + 8 H+ <=> Enzyme N6-(dihydrolipoyl)lysine + [Fe-S] cluster scaffold protein + 2 Hydrogen sulfide + 4 Fe2+ + 2 L-Methionine + 2 5'-Deoxyadenosine + 2 Oxidized [2Fe-2S] ferredoxin (R12423, EC 2.8.1.8). Catalysed by lipoyl synthase: WG31_06585.
3. From the substrate of step 1: Octanoyl-[acp] => [Glycine cleavage system H]-N6-octanoyl-L-lysine. Octanoyl-[acp] + Glycine cleavage system H <=> [Glycine cleavage system H]-N6-octanoyl-L-lysine + Acyl-carrier protein (R12428, EC 2.3.1.181). Catalysed by lipoyl(octanoyl) transferase: WG31_06100.
4. [Glycine cleavage system H]-N6-octanoyl-L-lysine => Dihydrolipoylprotein. [Glycine cleavage system H]-N6-octanoyl-L-lysine + [Fe-S] cluster scaffold protein carrying a [4Fe-4S]2+ cluster + 2 S-Adenosyl-L-methionine + 2 Reduced [2Fe-2S] ferredoxin + 8 H+ <=> Dihydrolipoylprotein + [Fe-S] cluster scaffold protein + 2 Hydrogen sulfide + 4 Fe2+ + 2 L-Methionine + 2 5'-Deoxyadenosine + 2 Oxidized [2Fe-2S] ferredoxin (R12424, EC 2.8.1.8). Catalysed by lipoyl synthase: WG31_06585.

[Glycine cleavage system (module M00621, complete in this genome)]
1. Glycine + Lipoylprotein <=> [Protein]-S8-aminomethyldihydrolipoyllysine + CO2 (R03425, EC 1.4.4.2). Catalysed by glycine cleavage system P protein (glycine dehydrogenase): WG31_12000.
2. [Protein]-S8-aminomethyldihydrolipoyllysine + Tetrahydrofolate <=> Dihydrolipoylprotein + 5,10-Methylenetetrahydrofolate + Ammonia (R04125, EC 2.1.2.10). Catalysed by glycine cleavage system T protein (aminomethyltransferase): gcvT (WG31_12010).
3. Dihydrolipoylprotein <=> Lipoylprotein. Dihydrolipoylprotein + NAD+ <=> Lipoylprotein + NADH + H+ (R03815, EC 1.8.1.4). Catalysed by dihydrolipoyl dehydrogenase: WG31_04325, WG31_06590.
4. From the substrate of step 2: Glycine + Tetrahydrofolate => Ammonia + 5,10-Methylenetetrahydrofolate. Glycine + Tetrahydrofolate + NAD+ <=> 5,10-Methylenetetrahydrofolate + Ammonia + CO2 + NADH + H+ (R01221, EC 1.4.1.27). Catalysed by glycine cleavage system P protein (glycine dehydrogenase): WG31_12000; dihydrolipoyl dehydrogenase: WG31_04325, WG31_06590; glycine cleavage system T protein (aminomethyltransferase): gcvT; glycine cleavage system H protein: WG31_12005.

[Further reactions]
- 2-Oxoglutarate + Thiamin diphosphate => 3-Carboxy-1-hydroxypropyl-ThPP. 2-Oxoglutarate + Thiamin diphosphate <=> 3-Carboxy-1-hydroxypropyl-ThPP + CO2 (R00621, EC 1.2.4.2). Catalysed by 2-oxoglutarate dehydrogenase E1 component: sucA (WG31_04315).
- 3-Carboxy-1-hydroxypropyl-ThPP + Enzyme N6-(lipoyl)lysine <=> [Dihydrolipoyllysine-residue succinyltransferase] S-succinyldihydrolipoyllysine + Thiamin diphosphate (R03316, EC 1.2.4.2). Catalysed by 2-oxoglutarate dehydrogenase E1 component: sucA.
- [Dihydrolipoyllysine-residue succinyltransferase] S-glutaryldihydrolipoyllysine => Enzyme N6-(dihydrolipoyl)lysine + Glutaryl-CoA. Glutaryl-CoA + Enzyme N6-(dihydrolipoyl)lysine <=> CoA + [Dihydrolipoyllysine-residue succinyltransferase] S-glutaryldihydrolipoyllysine (R02571, EC 2.3.1.61). Catalysed by 2-oxoglutarate dehydrogenase E2 component (dihydrolipoamide succinyltransferase): WG31_04320.
- [Dihydrolipoyllysine-residue succinyltransferase] S-succinyldihydrolipoyllysine => Succinyl-CoA + Enzyme N6-(dihydrolipoyl)lysine. Succinyl-CoA + Enzyme N6-(dihydrolipoyl)lysine <=> CoA + [Dihydrolipoyllysine-residue succinyltransferase] S-succinyldihydrolipoyllysine (R02570, EC 2.3.1.61). Catalysed by 2-oxoglutarate dehydrogenase E2 component (dihydrolipoamide succinyltransferase): WG31_04320.

[Modules complete in this genome]
- Glycine cleavage system (M00621)
- Pyruvate oxidation, pyruvate => acetyl-CoA (M00307)
- Lipoic acid biosynthesis, plants and bacteria, octanoyl-ACP => dihydrolipoyl-E2/H (M00881)
